Estrogen biosynthesis in Callithrix jacchus

Class: Steroid biosynthesis. Proteins placed by automatic annotation (unreviewed entries).

Member: 17beta-estradiol 17-dehydrogenase (EC 1.1.1.62). Genes: HSD17B1 (Q9GME2)
  17beta-estradiol + NADP(+) = estrone + NADPH + H(+) [RHEA:24616]
  17beta-estradiol + NAD(+) = estrone + NADH + H(+) [RHEA:24612]
Other members. Genes: HSD17B1 (A0ACM8PXL8)
